Chorismate biosynthesis in Sphingorhabdus contaminans

Class: Metabolic intermediate biosynthesis. Proteins placed by automatic annotation (unreviewed entries).

Sub-pathway: chorismate from D-erythrose 4-phosphate and phosphoenolpyruvate
Step 2 of 7: 3-dehydroquinate synthase (EC 4.2.3.4). Genes: aroB (FOM92_01265, A0A553WHD3)
  7-phospho-2-dehydro-3-deoxy-D-arabino-heptonate = 3-dehydroquinate + phosphate [RHEA:21968]
Step 3 of 7: 3-dehydroquinate dehydratase (EC 4.2.1.10). Genes: aroQ (FOM92_09420, A0A553W9Q7)
  3-dehydroquinate = 3-dehydroshikimate + H2O [RHEA:21096]
Step 4 of 7: shikimate dehydrogenase (NADP(+)) (EC 1.1.1.25). Genes: aroE (FOM92_12500, A0A553WB94)
  shikimate + NADP(+) = 3-dehydroshikimate + NADPH + H(+) [RHEA:17737]
Step 5 of 7: shikimate kinase (EC 2.7.1.71). Genes: aroK (FOM92_01270, A0A553WHD1)
  shikimate + ATP = 3-phosphoshikimate + ADP + H(+) [RHEA:13121]
Step 6 of 7: 3-phosphoshikimate 1-carboxyvinyltransferase (EC 2.5.1.19). Genes: aroA (FOM92_08950, A0A553W9H6)
  3-phosphoshikimate + phosphoenolpyruvate = 5-O-(1-carboxyvinyl)-3-phosphoshikimate + phosphate [RHEA:21256]
Step 7 of 7: chorismate synthase (EC 4.2.3.5). Genes: aroC (FOM92_07175, A0A553WKF3)
  5-O-(1-carboxyvinyl)-3-phosphoshikimate = chorismate + phosphate [RHEA:21020]
